Lipid metabolism > fatty acid biosynthesis > citrate shuttle > ATP-dependent citrate lyase heterodimer > beta chain
Glycine max, MapMan bin assignment (PLAZA 5.0)

Identifier: 5.1.1.2.2
Parent bin: Lipid metabolism > fatty acid biosynthesis > citrate shuttle > ATP-dependent citrate lyase heterodimer

Genes assigned to this bin (5):
- LOC100796266 (ATP-citrate synthase beta chain protein 1)
- LOC100801407 (ATP-citrate synthase beta chain protein 2)
- LOC100780205 (ATP-citrate synthase beta chain protein 2)
- LOC100795745 (ATP-citrate synthase beta chain protein 1)
- LOC100800904 (ATP-citrate synthase beta chain protein 1)
